Organism: Lolium perenne
Source: MapMan bin assignment (PLAZA 5.0)

Genes assigned to this bin (2):
- V3.Lp_chr2_0G5900
- V3.Lp_chr4_0G17212

MapMan bin: Cell wall organisation > cell wall proteins > hydroxyproline-rich glycoprotein activities > extensin activities > extensin glycosylation > extensin beta-1,2-arabinosyltransferase
Identifier: 21.4.1.3.3.2
Parent bin: Cell wall organisation > cell wall proteins > hydroxyproline-rich glycoprotein activities > extensin activities > extensin glycosylation
